Adenosylcobalamin biosynthesis in Brenneria goodwinii

Class: Cofactor biosynthesis. Proteins placed by automatic annotation (unreviewed entries).

Sub-pathway: cob(II)yrinate a,c-diamide from sirohydrochlorin (anaerobic route)
Step 6 of 10: cobalt-precorrin-5B (C(1))-methyltransferase (EC 2.1.1.195). Genes: cbiD (BN1221_05038c, A0A0G4K2Y9)
  Co-precorrin-5B + S-adenosyl-L-methionine = Co-precorrin-6A + S-adenosyl-L-homocysteine [RHEA:26285]
Step 10 of 10: cobyrinate a,c-diamide synthase (glutamine-hydrolyzing) (EC 6.3.5.11). Genes: cbiA (BN1221_05041c, A0A0G4K344)
  cob(II)yrinate + 2 L-glutamine + 2 ATP + 2 H2O = cob(II)yrinate a,c diamide + 2 L-glutamate + 2 ADP + 2 phosphate + 2 H(+) [RHEA:26289]

Sub-pathway: adenosylcobalamin from cob(II)yrinate a,c-diamide
Step 2 of 7: corrinoid adenosyltransferase (EC 2.5.1.17). Genes: BN1221_04199 (A0A0G4K0R7)
  2 cob(II)alamin + reduced [electron-transfer flavoprotein] + 2 ATP = 2 adenosylcob(III)alamin + 2 triphosphate + oxidized [electron-transfer flavoprotein] + 3 H(+) [RHEA:28671]
  2 cob(II)yrinate a,c diamide + reduced [electron-transfer flavoprotein] + 2 ATP = 2 adenosylcob(III)yrinate a,c-diamide + 2 triphosphate + oxidized [electron-transfer flavoprotein] + 3 H(+) [RHEA:11528]
Step 5 of 7: adenosylcobinamide-phosphate guanylyltransferase (EC 2.7.7.62); adenosylcobinamide kinase (EC 2.7.1.156). Genes: BN1221_05024c (A0A0G4K3N5)
  adenosylcob(III)inamide phosphate + GTP + H(+) = adenosylcob(III)inamide-GDP + diphosphate [RHEA:22712]
  adenosylcob(III)inamide + ATP = adenosylcob(III)inamide phosphate + ADP + H(+) [RHEA:15769]
  adenosylcob(III)inamide + GTP = adenosylcob(III)inamide phosphate + GDP + H(+) [RHEA:15765]
Step 7 of 7: adenosylcobinamide-GDP ribazoletransferase (EC 2.7.8.26). Genes: cobS (BN1221_05023c, A0A0G4K2X6)
  alpha-ribazole + adenosylcob(III)inamide-GDP = adenosylcob(III)alamin + GMP + H(+) [RHEA:16049]
  alpha-ribazole 5'-phosphate + adenosylcob(III)inamide-GDP = adenosylcob(III)alamin 5'-phosphate + GMP + H(+) [RHEA:23560]

Sub-pathway: precorrin-2 from uroporphyrinogen III
Step 1 of 1: uroporphyrinogen-III C-methyltransferase (EC 2.1.1.107); precorrin-2 dehydrogenase (EC 1.3.1.76); sirohydrochlorin ferrochelatase (EC 4.99.1.4). Genes: cysG (BN1221_02054c, A0A0G4JUN6), cysG (BN1221_02642, A0A0G4JW76)
  uroporphyrinogen III + 2 S-adenosyl-L-methionine = precorrin-2 + 2 S-adenosyl-L-homocysteine + H(+) [RHEA:32459]
  precorrin-2 + NAD(+) = sirohydrochlorin + NADH + 2 H(+) [RHEA:15613]
  siroheme + 2 H(+) = sirohydrochlorin + Fe(2+) [RHEA:24360]

Not placed at a step:
Member: threonine-phosphate decarboxylase (EC 4.1.1.81). Genes: BN1221_05044 (A0A0G4K3P6)
  O-phospho-L-threonine + H(+) = (R)-1-aminopropan-2-yl phosphate + CO2 [RHEA:11492]
Other members. Genes: cobQ (BN1221_05025c, A0A0G4K2Y0), cbiN (BN1221_05028c, A0A0G4K2Y2), BN1221_05030c (A0A0G4K2Y3), BN1221_05033c (A0A0G4K2Y6), BN1221_05035c (A0A0G4K2Y7), cobD (BN1221_05040c, A0A0G4K2Z1), BN1221_05036c (A0A0G4K340), BN1221_05032c (A0A0G4K368), BN1221_05037c (A0A0G4K371), cbiM (BN1221_05029c, A0A0G4K3N9), BN1221_05039c (A0A0G4K3P4)
